Pentose and glucuronate interconversion in Poseidonocella sedimentorum

Class: Carbohydrate metabolism. Proteins placed by automatic annotation (unreviewed entries).

Member: mannonate dehydratase (EC 4.2.1.8). Genes: uxuA (SAMN04515673_102348, A0A1I6D7P5)
  D-mannonate = 2-dehydro-3-deoxy-D-gluconate + H2O [RHEA:20097]
Member: glucuronate isomerase (EC 5.3.1.12). Genes: uxaC (SAMN04515673_11737, A0A1I6EQ59)
  aldehydo-D-galacturonate = keto-D-tagaturonate [RHEA:27702]
  D-glucuronate = D-fructuronate [RHEA:13049]
